# Multi-process regulation > ppGpp (hyperphosphorylated guanylate) signalling > ppGpp synthetase (CRSH)

Organism: Saccharum spontaneum
Source: MapMan bin assignment (PLAZA 5.0)

Genes assigned to this bin (4):
- Sspon.07G0012350-1A
- Sspon.07G0012350-2B
- Sspon.07G0012350-3C
- Sspon.07G0012350-4D

Identifier: 27.13.1
Parent bin: Multi-process regulation > ppGpp (hyperphosphorylated guanylate) signalling
